Upstream protein: Trim28
Organism: Rattus norvegicus (translated from human by orthology)
Modification: phosphorylation
Evidence: text mining, prediction, high-throughput screens or automatic expansion of pathway diagrams; not curated as such by hand; the effect may be indirect
Protein name: Transcription intermediary factor 1-beta

Proteins and sites reported downstream:
- Atm: Ser1988 [REACH; PMID 32029507]
- NP+001101811: Ser757 [REACH; PMID 25679763]
- Trim28: Ser824 [REACH, Sparser; PMID 19162180, 23260667, 24120666]